Porphyrin metabolism - Osmia lignaria (orchard mason bee)
KEGG pathway olg00860
Organism: Osmia lignaria (orchard mason bee) (Eukaryotes > Animals > Insects > Hymenoptera)
Projected from a reference pathway through KEGG orthologs, so not all of it need apply to this organism.
Class: Metabolism > Metabolism of cofactors and vitamins

## Heme biosynthesis, animals and fungi, glycine => heme (module M00868, complete in this genome)
(1) Glycine => 5-Aminolevulinate. Succinyl-CoA + Glycine <=> 5-Aminolevulinate + CoA + CO2 (R00830, EC 2.3.1.37). Catalysed by 5-aminolevulinate synthase: 117600609.
(2) 5-Aminolevulinate => Porphobilinogen. 2 5-Aminolevulinate <=> Porphobilinogen + 2 H2O (R00036, EC 4.2.1.24). Catalysed by porphobilinogen synthase: 117610708.
(3) Porphobilinogen => Hydroxymethylbilane. 4 Porphobilinogen + H2O <=> Hydroxymethylbilane + 4 Ammonia (R00084, EC 2.5.1.61). Catalysed by hydroxymethylbilane synthase: 117600508.
(4) Hydroxymethylbilane => Uroporphyrinogen III. Hydroxymethylbilane <=> Uroporphyrinogen III + H2O (R03165, EC 4.2.1.75). Catalysed by uroporphyrinogen-III synthase: 117602787.
(5) Uroporphyrinogen III => Coproporphyrinogen III. Uroporphyrinogen III <=> Coproporphyrinogen III + 4 CO2 (R03197, EC 4.1.1.37). Catalysed by uroporphyrinogen decarboxylase: 117603106.
(6) Coproporphyrinogen III => Protoporphyrinogen IX. Coproporphyrinogen III + Oxygen <=> Protoporphyrinogen IX + 2 CO2 + 2 H2O (R03220, EC 1.3.3.3). Catalysed by coproporphyrinogen III oxidase: 117604173.
(7) Protoporphyrinogen IX => Protoporphyrin. Protoporphyrinogen IX + 3 Oxygen <=> Protoporphyrin + 3 Hydrogen peroxide (R03222, EC 1.3.3.4). Catalysed by protoporphyrinogen/coproporphyrinogen III oxidase: 117602327.
(8) Protoporphyrin => Heme. Protoporphyrin + Fe2+ <=> Heme + 2 H+ (R00310, EC 4.98.1.1). Catalysed by protoporphyrin/coproporphyrin ferrochelatase: 117610559.

## Heme biosynthesis, bacteria, glutamyl-tRNA => coproporphyrin III => heme (module M00926, partly present)
(1) L-Glutamyl-tRNA(Glu) => (S)-4-Amino-5-oxopentanoate. Reaction R04109. No gene is listed for this step.
(2) (S)-4-Amino-5-oxopentanoate => 5-Aminolevulinate. Reaction R02272. No gene is listed for this step.
(3) 5-Aminolevulinate => Porphobilinogen. Reaction R00036 (117610708), as in step 2 of module M00868.
(4) Porphobilinogen => Hydroxymethylbilane. Reaction R00084 (117600508), as in step 3 of module M00868.
(5) Hydroxymethylbilane => Uroporphyrinogen III. Reaction R03165 (117602787), as in step 4 of module M00868.
(6) Uroporphyrinogen III => Coproporphyrinogen III. Reaction R03197 (117603106), as in step 5 of module M00868.
(7) Coproporphyrinogen III => Coproporphyrin III. Coproporphyrinogen III + 3 Oxygen <=> Coproporphyrin III + 3 Hydrogen peroxide (R04178, EC 1.3.3.15). Catalysed by protoporphyrinogen/coproporphyrinogen III oxidase: 117602327.
(8) Coproporphyrin III => Fe-coproporphyrin III. Fe-coproporphyrin III + 2 H+ <=> Coproporphyrin III + Fe2+ (R11329, EC 4.99.1.9). Catalysed by protoporphyrin/coproporphyrin ferrochelatase: 117610559.
(9) Fe-coproporphyrin III => Heme. Reaction R11522. No gene is listed for this step.

## Further reactions
L-Glutamate => L-Glutamyl-tRNA(Glu). tRNA(Glu) + L-Glutamate + ATP <=> L-Glutamyl-tRNA(Glu) + Diphosphate + AMP (R05578, EC 6.1.1.17). Catalysed by glutamyl-tRNA synthetase: 117608553; bifunctional glutamyl/prolyl-tRNA synthetase: 117609270.
Cob(II)yrinate a,c diamide => Adenosyl cobyrinate a,c diamide. 2 ATP + 2 Cob(II)yrinate a,c diamide + [Reduced NADPH---hemoprotein reductase] <=> 2 Triphosphate + 2 Adenosyl cobyrinate a,c diamide + [Oxidized NADPH---hemoprotein reductase] (R12184, EC 2.5.1.17). Catalysed by cob(I)alamin adenosyltransferase: 117608253.
Cob(I)yrinate a,c diamide => Adenosyl cobyrinate a,c diamide. Cob(I)yrinate a,c diamide + ATP <=> Adenosyl cobyrinate a,c diamide + Triphosphate (R05220, EC 2.5.1.17). Catalysed by cob(I)alamin adenosyltransferase: 117608253.
Uroporphyrinogen I => Coproporphyrinogen I. Uroporphyrinogen I <=> Coproporphyrinogen I + 4 CO2 (R04972, EC 4.1.1.37). Catalysed by uroporphyrinogen decarboxylase: 117603106.
Fe2+ => Fe3+. Oxygen + 4 Fe2+ + 4 H+ <=> 4 Fe3+ + 2 H2O (R00078, EC 1.16.3.1). Catalysed by ferritin heavy chain: 117600521, 117600523, 117604416; frataxin: 117601774.
Biliverdin => Bilirubin. Bilirubin + NAD+ <=> Biliverdin + NADH + H+ (R02391, EC 1.3.1.24). Catalysed by biliverdin reductase / flavin reductase: 117603050.
Bilirubin => Bilirubin beta-diglucuronide. 2 UDP-glucuronate + Bilirubin <=> 2 UDP + Bilirubin beta-diglucuronide (R02389, EC 2.4.1.17). Catalysed by glucuronosyltransferase: 117600656, 117601590, 117602195, 117602196, 117610467, 117603759, 117611643.
Bilirubin beta-diglucuronide => D-Urobilinogen. Bilirubin beta-diglucuronide + 2 H2O + 3 Reduced acceptor <=> D-Urobilinogen + 2 D-Glucuronate + 3 Acceptor (R04979, EC 3.2.1.31). Catalysed by beta-glucuronidase: 117608292.
Biliverdin => Bilirubin. Bilirubin + NADP+ <=> Biliverdin + NADPH + H+ (R02393, EC 1.3.1.24). Catalysed by biliverdin reductase / flavin reductase: 117603050.
Heme => Cytochrome c. Cytochrome c <=> Apocytochrome c + Heme (R02480, EC 4.4.1.17). Catalysed by cytochrome c heme-lyase: 117606735.
Heme => Heme O. Heme + H2O + trans,trans-Farnesyl diphosphate <=> Heme O + Diphosphate (R07411, EC 2.5.1.141). Catalysed by heme o synthase: 117601910.
Heme O => Heme A. Heme O + H2O + 2 Acceptor <=> Heme A + 2 Reduced acceptor (R07412, EC 1.17.99.9). Catalysed by heme a synthase: 117604106.
Cob(I)alamin => Cobamide coenzyme. ATP + Cob(I)alamin <=> Triphosphate + Cobamide coenzyme (R01492, EC 2.5.1.17). Catalysed by cob(I)alamin adenosyltransferase: 117608253.
Cobinamide => Adenosyl cobinamide. ATP + Cobinamide <=> Triphosphate + Adenosyl cobinamide (R07268, EC 2.5.1.17). Catalysed by cob(I)alamin adenosyltransferase: 117608253.

## Modules complete in this genome
Heme biosynthesis, animals and fungi, glycine => heme (M00868)
